Fatty acid degradation - Fusarium pseudograminearum
KEGG pathway fpu00071
Organism: Fusarium pseudograminearum (Eukaryotes > Fungi > Ascomycetes > Sordariomycetes)
Derived from the reference map by orthology, which does not show that the pathway is active here.
Class: Metabolism > Lipid metabolism

beta-Oxidation (module M00087, complete in this genome)
1) Palmitoyl-CoA => trans-Hexadec-2-enoyl-CoA. Palmitoyl-CoA + FAD <=> trans-Hexadec-2-enoyl-CoA + FADH2 (R01279, EC 1.3.3.6, 1.3.8.7). Catalysed by acyl-CoA oxidase: FPSE_03840; acyl-CoA dehydrogenase: FPSE_06537, FPSE_12425.
2) trans-Hexadec-2-enoyl-CoA <=> (S)-3-Hydroxyhexadecanoyl-CoA. (S)-3-Hydroxyhexadecanoyl-CoA <=> trans-Hexadec-2-enoyl-CoA + H2O (R04738, EC 4.2.1.17). Catalysed by enoyl-CoA hydratase: FPSE_01090, FPSE_07625, FPSE_08414.
3) (S)-3-Hydroxyhexadecanoyl-CoA <=> 3-Oxopalmitoyl-CoA. (S)-3-Hydroxyhexadecanoyl-CoA + NAD+ <=> 3-Oxopalmitoyl-CoA + NADH + H+ (R04737, EC 1.1.1.35). Catalysed by 3-hydroxyacyl-CoA dehydrogenase: FPSE_08132.
4) 3-Oxopalmitoyl-CoA <=> Tetradecanoyl-CoA + Acetyl-CoA. Tetradecanoyl-CoA + Acetyl-CoA <=> CoA + 3-Oxopalmitoyl-CoA (R03991, EC 2.3.1.16). Catalysed by acetyl-CoA acyltransferase 1: FPSE_08745, FPSE_09520, FPSE_10745.
5) Tetradecanoyl-CoA => trans-Tetradec-2-enoyl-CoA. Tetradecanoyl-CoA + FAD <=> trans-Tetradec-2-enoyl-CoA + FADH2 (R03990, EC 1.3.3.6, 1.3.8.7). Catalysed by acyl-CoA oxidase: FPSE_03840; acyl-CoA dehydrogenase: FPSE_06537, FPSE_12425.
6) trans-Tetradec-2-enoyl-CoA <=> (S)-3-Hydroxytetradecanoyl-CoA. (S)-3-Hydroxytetradecanoyl-CoA <=> trans-Tetradec-2-enoyl-CoA + H2O (R04740, EC 4.2.1.17). Catalysed by enoyl-CoA hydratase: FPSE_01090, FPSE_07625, FPSE_08414.
7) (S)-3-Hydroxytetradecanoyl-CoA <=> 3-Oxotetradecanoyl-CoA. (S)-3-Hydroxytetradecanoyl-CoA + NAD+ <=> 3-Oxotetradecanoyl-CoA + NADH (R04739, EC 1.1.1.35). Catalysed by 3-hydroxyacyl-CoA dehydrogenase: FPSE_08132.
8) 3-Oxotetradecanoyl-CoA <=> Lauroyl-CoA + Acetyl-CoA. Lauroyl-CoA + Acetyl-CoA <=> CoA + 3-Oxotetradecanoyl-CoA (R03858, EC 2.3.1.16). Catalysed by acetyl-CoA acyltransferase 1: FPSE_08745, FPSE_09520, FPSE_10745.
9) Lauroyl-CoA => 2-trans-Dodecenoyl-CoA. Lauroyl-CoA + FAD <=> 2-trans-Dodecenoyl-CoA + FADH2 (R03857, EC 1.3.3.6, 1.3.8.7). Catalysed by acyl-CoA oxidase: FPSE_03840; acyl-CoA dehydrogenase: FPSE_06537, FPSE_12425.
10) 2-trans-Dodecenoyl-CoA <=> (S)-3-Hydroxydodecanoyl-CoA. (S)-3-Hydroxydodecanoyl-CoA <=> 2-trans-Dodecenoyl-CoA + H2O (R04170, EC 4.2.1.17). Catalysed by enoyl-CoA hydratase: FPSE_01090, FPSE_07625, FPSE_08414.
11) (S)-3-Hydroxydodecanoyl-CoA <=> 3-Oxododecanoyl-CoA. (S)-3-Hydroxydodecanoyl-CoA + NAD+ <=> 3-Oxododecanoyl-CoA + NADH + H+ (R04741, EC 1.1.1.35). Catalysed by 3-hydroxyacyl-CoA dehydrogenase: FPSE_08132.
12) 3-Oxododecanoyl-CoA <=> Decanoyl-CoA + Acetyl-CoA. Decanoyl-CoA + Acetyl-CoA <=> CoA + 3-Oxododecanoyl-CoA (R04742, EC 2.3.1.16). Catalysed by acetyl-CoA acyltransferase 1: FPSE_08745, FPSE_09520, FPSE_10745.
13) Decanoyl-CoA => trans-Dec-2-enoyl-CoA. Decanoyl-CoA + FAD <=> trans-Dec-2-enoyl-CoA + FADH2 (R04754, EC 1.3.3.6, 1.3.8.7). Catalysed by acyl-CoA oxidase: FPSE_03840; acyl-CoA dehydrogenase: FPSE_06537, FPSE_12425.
14) trans-Dec-2-enoyl-CoA <=> (S)-Hydroxydecanoyl-CoA. (S)-Hydroxydecanoyl-CoA <=> trans-Dec-2-enoyl-CoA + H2O (R04744, EC 4.2.1.17). Catalysed by enoyl-CoA hydratase: FPSE_01090, FPSE_07625, FPSE_08414.
15) (S)-Hydroxydecanoyl-CoA <=> 3-Oxodecanoyl-CoA. (S)-Hydroxydecanoyl-CoA + NAD+ <=> 3-Oxodecanoyl-CoA + NADH + H+ (R04743, EC 1.1.1.35). Catalysed by 3-hydroxyacyl-CoA dehydrogenase: FPSE_08132.
16) 3-Oxodecanoyl-CoA <=> Octanoyl-CoA + Acetyl-CoA. Octanoyl-CoA + Acetyl-CoA <=> CoA + 3-Oxodecanoyl-CoA (R03778, EC 2.3.1.16). Catalysed by acetyl-CoA acyltransferase 1: FPSE_08745, FPSE_09520, FPSE_10745.
17) Octanoyl-CoA => trans-Oct-2-enoyl-CoA. Octanoyl-CoA + FAD <=> trans-Oct-2-enoyl-CoA + FADH2 (R03777, EC 1.3.3.6, 1.3.8.7). Catalysed by acyl-CoA oxidase: FPSE_03840; acyl-CoA dehydrogenase: FPSE_06537, FPSE_12425.
18) trans-Oct-2-enoyl-CoA <=> (S)-3-Hydroxyoctanoyl-CoA. (S)-3-Hydroxyoctanoyl-CoA <=> trans-Oct-2-enoyl-CoA + H2O (R04746, EC 4.2.1.17). Catalysed by enoyl-CoA hydratase: FPSE_01090, FPSE_07625, FPSE_08414.
19) (S)-3-Hydroxyoctanoyl-CoA <=> 3-Oxooctanoyl-CoA. (S)-3-Hydroxyoctanoyl-CoA + NAD+ <=> 3-Oxooctanoyl-CoA + NADH + H+ (R04745, EC 1.1.1.35). Catalysed by 3-hydroxyacyl-CoA dehydrogenase: FPSE_08132.
20) 3-Oxooctanoyl-CoA <=> Hexanoyl-CoA + Acetyl-CoA. Hexanoyl-CoA + Acetyl-CoA <=> CoA + 3-Oxooctanoyl-CoA (R04747, EC 2.3.1.16). Catalysed by acetyl-CoA acyltransferase 1: FPSE_08745, FPSE_09520, FPSE_10745.
21) Hexanoyl-CoA => trans-Hex-2-enoyl-CoA. Hexanoyl-CoA + FAD <=> trans-Hex-2-enoyl-CoA + FADH2 (R04751, EC 1.3.3.6, 1.3.8.5, 1.3.8.7). Catalysed by acyl-CoA oxidase: FPSE_03840; acyl-CoA dehydrogenase: FPSE_06537, FPSE_12425; short-chain 2-methylacyl-CoA dehydrogenase: FPSE_05941.
22) trans-Hex-2-enoyl-CoA <=> (S)-Hydroxyhexanoyl-CoA. (S)-Hydroxyhexanoyl-CoA <=> trans-Hex-2-enoyl-CoA + H2O (R04749, EC 4.2.1.17). Catalysed by enoyl-CoA hydratase: FPSE_01090, FPSE_07625, FPSE_08414.
23) (S)-Hydroxyhexanoyl-CoA <=> 3-Oxohexanoyl-CoA. (S)-Hydroxyhexanoyl-CoA + NAD+ <=> 3-Oxohexanoyl-CoA + NADH + H+ (R04748, EC 1.1.1.35). Catalysed by 3-hydroxyacyl-CoA dehydrogenase: FPSE_08132.
24) 3-Oxohexanoyl-CoA <=> Butanoyl-CoA + Acetyl-CoA. Acetyl-CoA + Butanoyl-CoA <=> CoA + 3-Oxohexanoyl-CoA (R01177, EC 2.3.1.16, 2.3.1.9). Catalysed by acetyl-CoA C-acetyltransferase: FPSE_09719, FPSE_11308; acetyl-CoA acyltransferase 1: FPSE_08745, FPSE_09520, FPSE_10745.
25) Butanoyl-CoA => Crotonoyl-CoA. Butanoyl-CoA + FAD <=> FADH2 + Crotonoyl-CoA (R01175, EC 1.3.3.6, 1.3.8.7). Catalysed by acyl-CoA oxidase: FPSE_03840; acyl-CoA dehydrogenase: FPSE_06537, FPSE_12425; short-chain 2-methylacyl-CoA dehydrogenase: FPSE_05941.
26) Crotonoyl-CoA <=> (S)-3-Hydroxybutanoyl-CoA. (S)-3-Hydroxybutanoyl-CoA <=> Crotonoyl-CoA + H2O (R03026, EC 4.2.1.17). Catalysed by enoyl-CoA hydratase: FPSE_01090, FPSE_07625, FPSE_08414.
27) (S)-3-Hydroxybutanoyl-CoA <=> Acetoacetyl-CoA. (S)-3-Hydroxybutanoyl-CoA + NAD+ <=> Acetoacetyl-CoA + NADH + H+ (R01975, EC 1.1.1.35). Catalysed by 3-hydroxyacyl-CoA dehydrogenase: FPSE_08132.
28) Acetoacetyl-CoA <=> Acetyl-CoA. 2 Acetyl-CoA <=> CoA + Acetoacetyl-CoA (R00238, EC 2.3.1.16, 2.3.1.9). Catalysed by acetyl-CoA C-acetyltransferase: FPSE_09719, FPSE_11308; acetyl-CoA acyltransferase 1: FPSE_08745, FPSE_09520, FPSE_10745.

Further reactions
Hexadecanoic acid <=> Palmitoyl-CoA. ATP + Hexadecanoic acid + CoA <=> AMP + Palmitoyl-CoA + Diphosphate (R01280, EC 6.2.1.3). Catalysed by long-chain-fatty-acid---CoA ligase: FPSE_04694, FPSE_06422, FPSE_08535.
Glutaryl-CoA => Crotonoyl-CoA. Glutaryl-CoA + FAD <=> FADH2 + Crotonoyl-CoA + CO2 (R02487, EC 1.3.8.6). Catalysed by glutaryl-CoA dehydrogenase: FPSE_08851.
cis,cis-3,6-Dodecadienoyl-CoA <=> trans,cis-Lauro-2,6-dienoyl-CoA (R04756, EC 5.3.3.8). Catalysed by Delta3-Delta2-enoyl-CoA isomerase: FPSE_06142, FPSE_10116.
Primary alcohol <=> Aldehyde. Primary alcohol + NAD+ <=> Aldehyde + NADH + H+ (R00623, EC 1.1.1.1). Catalysed by S-(hydroxymethyl)glutathione dehydrogenase / alcohol dehydrogenase: FPSE_03673; alcohol dehydrogenase, propanol-preferring: FPSE_02306, FPSE_02903, FPSE_03836, FPSE_05125, FPSE_08184, FPSE_09849.
Aldehyde <=> Fatty acid. Aldehyde + NAD+ + H2O <=> Fatty acid + NADH + H+ (R00631, EC 1.2.1.3). Catalysed by aldehyde dehydrogenase (NAD+): FPSE_00296, FPSE_00585, FPSE_01472, FPSE_02447, FPSE_03260, FPSE_03831, FPSE_06859, FPSE_06879, FPSE_07394, FPSE_07990, FPSE_10398.
Fatty acid => alpha-Hydroxy fatty acid. [Reduced NADPH---hemoprotein reductase] + Fatty acid + Oxygen <=> alpha-Hydroxy fatty acid + [Oxidized NADPH---hemoprotein reductase] + H2O (R04121, EC 1.14.14.1). Catalysed by cytochrome P450 / NADPH-cytochrome P450 reductase: FPSE_08050, FPSE_09206.

Modules complete in this genome
beta-Oxidation, acyl-CoA synthesis (M00086)
beta-Oxidation (M00087)
